D-Amino acid metabolism - Secondary endosymbiont of Ctenarytaina eucalypti
KEGG pathway sect00470
Organism: Secondary endosymbiont of Ctenarytaina eucalypti (Prokaryotes > Bacteria > Enterobacteria > unclassified aphid symbionts)
Genes are placed on KEGG's reference pathway by orthology. The organism may not use every step.
Class: Metabolism > Metabolism of other amino acids

Reactions:
- L-Alanine <=> D-Alanine (R00401, EC 5.1.1.1). Catalysed by alanine racemase: A359_01730.
- D-Alanine => D-Alanyl-D-alanine. ATP + 2 D-Alanine <=> ADP + Orthophosphate + D-Alanyl-D-alanine (R01150, EC 6.3.2.4). Catalysed by D-alanine-D-alanine ligase: A359_02510.
- D-Glutamate => UDP-N-acetylmuramoyl-L-alanyl-D-glutamate. ATP + UDP-N-acetylmuramoyl-L-alanine + D-Glutamate <=> ADP + Orthophosphate + UDP-N-acetylmuramoyl-L-alanyl-D-glutamate (R02783, EC 6.3.2.9). Catalysed by UDP-N-acetylmuramoylalanine--D-glutamate ligase: A359_03570.
- LL-2,6-Diaminoheptanedioate <=> meso-2,6-Diaminoheptanedioate (R02735, EC 5.1.1.7). Catalysed by diaminopimelate epimerase: A359_01410.
